Coenzyme A biosynthesis in Roseospira marina

Class: Cofactor biosynthesis. Proteins placed by automatic annotation (unreviewed entries).

Sub-pathway: CoA from (R)-pantothenate
Step 1 of 5: pantothenate kinase (EC 2.7.1.33). Genes: coaX (F1188_14230, A0A5M6IAM7)
  (R)-pantothenate + ATP = (R)-4'-phosphopantothenate + ADP + H(+) [RHEA:16373]
Step 3 of 5: phosphopantothenoylcysteine decarboxylase (EC 4.1.1.36); phosphopantothenate--cysteine ligase (CTP) (EC 6.3.2.5). Genes: coaBC (F1188_01270, A0A5M6IGR9)
  N-[(R)-4-phosphopantothenoyl]-L-cysteine + H(+) = (R)-4'-phosphopantetheine + CO2 [RHEA:16793]
  (R)-4'-phosphopantothenate + L-cysteine + CTP = N-[(R)-4-phosphopantothenoyl]-L-cysteine + CMP + diphosphate + H(+) [RHEA:19397]
Step 4 of 5: pantetheine-phosphate adenylyltransferase (EC 2.7.7.3). Genes: coaD (F1188_15455, A0A5M6IA48)
  (R)-4'-phosphopantetheine + ATP + H(+) = 3'-dephospho-CoA + diphosphate [RHEA:19801]
Step 5 of 5: dephospho-CoA kinase (EC 2.7.1.24). Genes: coaE (F1188_07425, A0A5M6IDU8)
  3'-dephospho-CoA + ATP = ADP + CoA + H(+) [RHEA:18245]
